TCA cycle in Vibrio anguillarum M3

Genome GCF_000462975.1 (Gammaproteobacteria); 13 of 16 orthologous groups present.

- GltA, Citrate synthase (COG0372; EC 2.3.3.16): N175_RS05335 (WP_013856346.1, 429 aa), N175_RS08520 (WP_013856951.1, 375 aa)
- AcnA, Aconitase A (COG1048; EC 4.2.1.3): N175_RS08515 (WP_040122967.1, 868 aa)
- AcnB, Aconitase B (COG1049; EC 4.2.1.3): N175_RS12210 (WP_013857657.1, 865 aa)
- IcdM, Isocitrate dehydrogenase (COG2838; EC 1.1.1.42): N175_RS09220 (WP_029189738.1, 741 aa)
- LeuB, Isocitrate dehydrogenase (COG0473; EC 1.1.1.42): N175_RS03500 (WP_013856010.1, 363 aa)
- SucA, 2-oxoglutarate dehydrogenase complex, dehydrogenase (E1) component (COG0567; EC 1.2.4.2): N175_RS05360 (WP_013856349.1, 936 aa)
- SucD, Succinyl-CoA synthetase, alpha subunit (COG0074; EC 6.2.1.5): N175_RS05375 (WP_013856352.1, 290 aa)
- SucC, Succinyl-CoA synthetase, beta subunit (COG0045; EC 6.2.1.5): N175_RS05370 (WP_013856351.1, 388 aa)
- SdhA, Succinate dehydrogenase, flavoprotein subunit (COG1053; EC 1.3.5.1): N175_RS02620 (WP_020977710.1, 604 aa), N175_RS05350 (WP_013856347.1, 588 aa)
- SdhB/FrdB, Succinate dehydrogenase, Fe-S protein subunit (COG0479; EC 1.3.5.1): N175_RS02615 (WP_013855867.1, 252 aa), N175_RS05355 (WP_013856348.1, 237 aa)
- TtdA, Fumarate hydratase class I, N-terminal domain (COG1951; EC 4.2.1.2): N175_RS07610 (WP_029189816.1, 506 aa)
- FumA, Fumarate hydratase class I, C-terminal domain (COG1838; EC 4.2.1.2): N175_RS07610 (WP_029189816.1, 506 aa)
- Mdh, Malate dehydrogenase (COG0039; EC 1.1.1.37): N175_RS13290 (WP_017043806.1, 311 aa)
Not found in this genome: Icd (COG0538), FumC (COG0114), AllD (COG2055)
